MapMan bin: DNA damage response > homologous recombination repair (HR) > Smc5-Smc6 complex > NSE2-SMC5-SMC6 subcomplex
Species: Calamus simplicifolius
Database: MapMan bin assignment (PLAZA 5.0)
Identifier: 14.3.6.1
Parent bin: DNA damage response > homologous recombination repair (HR) > Smc5-Smc6 complex
Child terms with annotated genes: DNA damage response > homologous recombination repair (HR) > Smc5-Smc6 complex > NSE2-SMC5-SMC6 subcomplex > component SMC5 (1); DNA damage response > homologous recombination repair (HR) > Smc5-Smc6 complex > NSE2-SMC5-SMC6 subcomplex > component SMC6 (2)

DNA damage response > homologous recombination repair (HR) > Smc5-Smc6 complex > NSE2-SMC5-SMC6 subcomplex > component SMC5 (1):
CALSI_Maker00020597

DNA damage response > homologous recombination repair (HR) > Smc5-Smc6 complex > NSE2-SMC5-SMC6 subcomplex > component SMC6 (2):
CALSI_Maker00012565, CALSI_Maker00013103
